A KEGG organism pathway
Organism: Methanocaldococcus fervens (Prokaryotes > Archaea > Methanobacteriota > Methanocaldococcus)
Genes are placed on KEGG's reference pathway by orthology. The organism may not use every step.

Reaction sequence 1
1. L-Aspartate => Iminoaspartate. L-Aspartate + NAD+ <=> Iminoaspartate + NADH + H+ (R07410, EC 1.4.1.21). Catalysed by aspartate dehydrogenase: Mefer_0063. Alternatively: L-Aspartate + NADP+ <=> Iminoaspartate + NADPH + H+ (R07407, EC 1.4.1.21). Catalysed by aspartate dehydrogenase: Mefer_0063.
2. Iminoaspartate => Quinolinate. Quinolinate + 2 H2O + Orthophosphate <=> Iminoaspartate + Glycerone phosphate (R04292, EC 2.5.1.72). Catalysed by quinolinate synthase: Mefer_1312.
3. Quinolinate => Nicotinate D-ribonucleotide. Nicotinate D-ribonucleotide + Diphosphate + CO2 <=> Quinolinate + 5-Phospho-alpha-D-ribose 1-diphosphate (R03348, EC 2.4.2.19). Catalysed by nicotinate-nucleotide pyrophosphorylase (carboxylating): Mefer_0719.
4. Nicotinate D-ribonucleotide <=> Deamino-NAD+. ATP + Nicotinate D-ribonucleotide <=> Diphosphate + Deamino-NAD+ (R03005, EC 2.7.7.1). Catalysed by nicotinamide-nucleotide adenylyltransferase: Mefer_0787.
5. Deamino-NAD+ => NAD+. ATP + Deamino-NAD+ + Ammonia <=> AMP + Diphosphate + NAD+ (R00189, EC 6.3.1.5). Catalysed by NAD+ synthase: Mefer_0664.

Further reactions
Nicotinate D-ribonucleotide => Nicotinate D-ribonucleoside. Nicotinate D-ribonucleotide + H2O <=> Nicotinate D-ribonucleoside + Orthophosphate (R03346, EC 3.1.3.5). Catalysed by 5'/3'-nucleotidase: Mefer_0802.
Nicotinamide D-ribonucleotide <=> NAD+. ATP + Nicotinamide D-ribonucleotide <=> Diphosphate + NAD+ (R00137, EC 2.7.7.1). Catalysed by nicotinamide-nucleotide adenylyltransferase: Mefer_0787.
NAD+ => NADP+. ATP + NAD+ <=> ADP + NADP+ (R00104, EC 2.7.1.23). Catalysed by NAD+ kinase: Mefer_0065.
Nicotinamide D-ribonucleotide => Nicotinamide-beta-riboside. Nicotinamide D-ribonucleotide + H2O <=> Nicotinamide-beta-riboside + Orthophosphate (R02323, EC 3.1.3.5). Catalysed by 5'/3'-nucleotidase: Mefer_0802.

This pathway is Nicotinate and nicotinamide metabolism - Methanocaldococcus fervens.
KEGG pathway mfe00760
Class: Metabolism > Metabolism of cofactors and vitamins
